A KEGG organism pathway
Organism: Adelges cooleyi (spruce gall adelgid) (Eukaryotes > Animals > Insects > other Insecta)
The steps and any description are KEGG's general ones. This genome's genes are matched to them by orthology.

Interactions and regulation (reference wiring, genes placed by orthology)
  Key: -> activation, -| inhibition, => induced expression, =| repressed expression, --- binding, -+- dissociation, ..> indirect effect, -/- lost interaction, ... state change.
  Col4a1 group (Col4a1, 126847540 [COL1A], 126836391 [COL4A], 126836255 [COL9A]) -> mys
  LanB2 group (LanB2, wb, LanA, 126845029 [LAMB1], 126845395 [LAMB1]) -> mys
  Col4a1 group -> mys
  LanB2 group -> mys
  LanB2 group -> mys
  Tsp -> mys
  Col4a1 group -> mys
  Col4a1 group -> mys
  LanB2 group -> mys
  LanB2 group -> 126832788 [SV2] group (126832788 [SV2], 126834796 [SV2], 126837919 [SV2], 126845470 [SV2])
  Col4a1 group -> mys
  Col4a1 group -> mys
  LanB2 group -> mys
  LanB2 group -> Dg
  LanB2 group -> mys

Genes
  Tsp (126840261): cartilage oligomeric matrix protein [K04659]
  LanB2 (126834650): laminin, gamma 1 [K05635]
  126845029: laminin subunit beta-1-like [K05636]
  126845395: LOW QUALITY PROTEIN: laminin subunit beta-1-like [K05636]
  wb (126836359): laminin, alpha 1/2 [K05637]
  mys (126842011): integrin beta-PS isoform X1 [K05719]
  126847540: collagen type I alpha [K06236]
  Col4a1 (126836389): collagen alpha-2(IV) chain isoform X1 [K06237]
  126836391: collagen alpha-1(IV) chain-like [K06237]
  LanA (126834718): laminin, alpha 3/5 [K06240]
  126832788: synaptic vesicle glycoprotein 2B-like [K06258]
  126834796: synaptic vesicle glycoprotein 2B-like [K06258]
  126837919: synaptic vesicle glycoprotein 2B [K06258]
  126845470: synaptic vesicle glycoprotein 2B-like [K06258]
  Dg (126834317): dystroglycan 1 [K06265]
  126836255: collagen type IX alpha [K08131]

Name of this pathway: ECM-receptor interaction - Adelges cooleyi (spruce gall adelgid)
KEGG pathway acoo04512
Class: Environmental Information Processing > Signaling molecules and interaction
